Path2Models BMID000000141814: D-Alanine metabolism
Organism: Trypanosoma brucei brucei (strain 927/4 GUTat10.1)
2 reactions.
The model assigns no subsystems; reactions are grouped by the KEGG pathway of their KEGG reaction, so a group may be only a fragment of its pathway. Arrows are two-way because the pipeline did not curate directions.

1. D-alanine:D-alanine ligase (ADP-forming), EC 6.3.2.4
   H(+) + D-alanyl-D-alanine + ADP + phosphate <-> 2 D-alanine zwitterion + ATP  (intracellular)

2. alanine racemase, EC 5.1.1.1
   D-alanine zwitterion <-> L-alanine zwitterion  (intracellular)